Methionine Metabolism in Rhodopseudomonas palustris JSC 3b
Subsystem of EMBL GEMs Rhodopseudomonas palustris JSC 3b, a genome-scale metabolic model of Rhodopseudomonas palustris JSC 3b. It holds 19 reactions and 19 genes.
The model file names no subsystems; reactions are grouped by the subsystem or pathway that their identifiers have in BiGG, VMH, KEGG or MetaCyc, so a group may be only a fragment of its pathway.

1. 1 2 dihydroxy 3 keto 5 methylthiopentene dioxygenase  2 keto 4 methylthiobutyrate (DKMD2K)
   O2 + 1 2 dihydroxy 3 keto 5 methylthiopentene => Formate + 2-keto-4-methylthiobutyrate  (cytosol)
   Genes: WP_027277645.1

2. Homoserine O trans acetylase (HSERTA), EC 2.3.1.31
   Acetyl-CoA + L-Homoserine <=> CoA + O Acetyl L homoserine  (cytosol)
   Genes: WP_027279567.1 or (WP_027279091.1 and WP_027279092.1)

3. O acetylhomoserine  thiol  lyase (AHSERL2), EC 2.5.1.49
   Hydrogen sulfide + O Acetyl L homoserine => Acetate + H+ + L-Homocysteine  (cytosol)
   Genes: WP_027276421.1 or WP_027277189.1 or WP_027279567.1

4. Adenosylhomocysteinase (AHCi), EC 3.3.1.1
   S-Adenosyl-L-homocysteine + H2O <=> Adenosine + L-Homocysteine  (cytosol)
   Genes: WP_027276354.1

5. Cystathionine beta synthase (CYSTS), EC 4.2.1.22
   L-Homocysteine + L-Serine => L-Cystathionine + H2O  (cytosol)
   Genes: WP_037268058.1

6. Cystathionine g lyase (CYSTGL), EC 4.4.1.1
   L-Cystathionine + H2O => 2-Oxobutanoate + L-Cysteine + Ammonium  (cytosol)
   Genes: WP_027277629.1

7. O-succinylhomoserine lyase (L-cysteine) (SHSL1), EC 2.5.1.48
   L-Cysteine + O-Succinyl-L-homoserine => L-Cystathionine + H+ + Succinate  (cytosol)
   Genes: WP_027276421.1

8. Cystathionine b-lyase (CYSTL), EC 4.4.1.8
   L-Cystathionine + H2O => L-Homocysteine + Ammonium + Pyruvate  (cytosol)
   Genes: WP_027276421.1 or WP_027277366.1

9. Methionine synthase (METS), EC 2.1.1.13
   5-Methyltetrahydrofolate + L-Homocysteine => H+ + L-Methionine + 5,6,7,8-Tetrahydrofolate  (cytosol)
   Genes: WP_027276634.1

10. Methionine adenosyltransferase (METAT), EC 2.5.1.6
   ATP + H2O + L-Methionine => S-Adenosyl-L-methionine + Phosphate + Diphosphate  (cytosol)
   Genes: WP_027276353.1

11. Cytosine 5 methyltransferase (CYTOM), EC 2.1.1.37
   S-Adenosyl-L-methionine + Cytosine <=> S-Adenosyl-L-homocysteine + H+ + 5-Methylcytosine  (cytosol)

12. S-adenosylhomocysteine nucleosidase (AHCYSNS), EC 3.2.2.9
   S-Adenosyl-L-homocysteine + H2O => Adenine + S-Ribosyl-L-homocysteine  (cytosol)
   Genes: WP_027277914.1

13. Methionine oxidation (spontaneous) (METOX1s)
   Hydrogen peroxide + L-Methionine => H2O + L-Methionine Sulfoxide  (cytosol)
   Genes: none (spontaneous)

14. L-methionine-S-oxide reductase (METSOXR1), EC 1.8.4.14
   L-Methionine Sulfoxide + Reduced thioredoxin => H2O + L-Methionine + Oxidized thioredoxin  (cytosol)
   Genes: WP_027276530.1 or (WP_027278966.1 and WP_027279203.1) or (WP_027279110.1 and WP_027279203.1)

15. Methionine oxidation 2 (spontaneous) (METOX2s)
   Hydrogen peroxide + L-Methionine => H2O + L-methionine-R-sulfoxide  (cytosol)
   Genes: none (spontaneous)

16. L-methionine-R-sulfoxide reductase (METSOXR2), EC 1.8.4.14
   L-methionine-R-sulfoxide + Reduced thioredoxin => H2O + L-Methionine + Oxidized thioredoxin  (cytosol)
   Genes: WP_027276530.1 or WP_027276531.1 or (WP_027276531.1 and WP_027278966.1) or (WP_027276531.1 and WP_027279110.1) or (WP_027278087.1 and WP_027278966.1) or (WP_027278087.1 and WP_027279110.1)

17. METS (METS_1), EC 2.1.1.13
   5-Methyltetrahydrofolate + L-Homocysteine => L-Methionine + 5,6,7,8-Tetrahydrofolate  (cytosol)
   Genes: WP_027276634.1

18. Homoserine O-succinyltransferase (HSST), EC 2.3.1.46
   L-Homoserine + Succinyl-CoA => CoA + O-Succinyl-L-homoserine  (cytosol)

19. O-succinylhomoserine lyase (H2S) (SHSL2r), EC 2.5.1.48
   Hydrogen sulfide + O-Succinyl-L-homoserine => H+ + L-Homocysteine + Succinate  (cytosol)
   Genes: WP_027279567.1

Genes: WP_027276354.1, WP_027277914.1, WP_027276421.1, WP_027277189.1, WP_027279567.1, WP_027277629.1, WP_027277366.1, WP_037268058.1, WP_027277645.1, WP_027279091.1, WP_027279092.1, WP_027276353.1, WP_027276634.1, WP_027276530.1, WP_027278966.1, WP_027279203.1, WP_027279110.1, WP_027276531.1, WP_027278087.1